Alpha-ribazole biosynthesis in Amycolatopsis thailandensis

Class: Nucleoside biosynthesis. Proteins placed by automatic annotation (unreviewed entries).

Sub-pathway: alpha-ribazole from 5,6-dimethylbenzimidazole
Step 1 of 2: nicotinate-nucleotide--dimethylbenzimidazole phosphoribosyltransferase (EC 2.4.2.21). Genes: cobT (CFP71_37875, A0A229RGR9), cobT (CFP71_10595, A0A229SDC6)
  5,6-dimethylbenzimidazole + nicotinate beta-D-ribonucleotide = alpha-ribazole 5'-phosphate + nicotinate + H(+) [RHEA:11196]
